# Cytoskeleton organisation > nuclear dynamics > nuclear shape determination > regulatory factor (NEAP)

Organism: Secale cereale
Source: MapMan bin assignment (PLAZA 5.0)

Genes assigned to this bin (2):
- GWHGASIY000996
- GWHGASIY043724

Identifier: 20.4.3.3
Parent bin: Cytoskeleton organisation > nuclear dynamics > nuclear shape determination
